L-alanine degradation via transaminase pathway in Ophiocordyceps sinensis

Class: Amino-acid degradation. Proteins placed by automatic annotation (unreviewed entries).

Other members. Genes: G6O67_008119 (A0A8H4LSN5)
